# Monobactam biosynthesis - Providencia huaxiensis
KEGG pathway prq00261
Organism: Providencia huaxiensis (Prokaryotes > Bacteria > Enterobacteria > Providencia)
Derived from the reference map by orthology, which does not show that the pathway is active here.
Class: Metabolism > Biosynthesis of other secondary metabolites

Monobactams are beta-lactam antibiotics containing a monocyclic beta-lactam nucleus, which is structurally different from penicillin and cephalosporin core structures with another fused ring. This diagram shows biosynthesis of nocardicin A, a naturally occurring monobactam, via the pentapeptide formed by condensation of L-4-hydroxyphenylglycine (L-pHPG), L-arginine and L-serine. Other naturally occurring monobactams are also shown but the biosynthetic pathway is not yet fully characterized. Sulfazecin and other 3-aminomonobactamic acid derivatives are derived from serine or threonine, and tabtoxinine-beta-lactam is a phytotoxin. Aztreonam, a synthetic monobactam originally isolated as SQ 26,180 from Chromobacterium violaceum, is the first clinically used monobactam.

## Reactions
L-Aspartate => 4-Phospho-L-aspartate. ATP + L-Aspartate <=> ADP + 4-Phospho-L-aspartate (R00480, EC 2.7.2.4). Catalysed by aspartate kinase: lysC (CYG50_13955); bifunctional aspartokinase / homoserine dehydrogenase 1: thrA (CYG50_12385); bifunctional aspartokinase / homoserine dehydrogenase 2: CYG50_17140.
Sulfate => Adenylyl sulfate. ATP + Sulfate <=> Diphosphate + Adenylyl sulfate (R00529, EC 2.7.7.4). Catalysed by sulfate adenylyltransferase subunit 1: cysN (CYG50_21020); sulfate adenylyltransferase subunit 2: cysD (CYG50_21015).
Pyruvate + L-Aspartate 4-semialdehyde => (2S,4S)-4-Hydroxy-2,3,4,5-tetrahydrodipicolinate. L-Aspartate 4-semialdehyde + Pyruvate <=> (2S,4S)-4-Hydroxy-2,3,4,5-tetrahydrodipicolinate + H2O (R10147, EC 4.3.3.7). Catalysed by 4-hydroxy-tetrahydrodipicolinate synthase: dapA (CYG50_03945), dapA (CYG50_06825).
(2S,4S)-4-Hydroxy-2,3,4,5-tetrahydrodipicolinate => 2,3,4,5-Tetrahydrodipicolinate. 2,3,4,5-Tetrahydrodipicolinate + NAD+ + H2O <=> (2S,4S)-4-Hydroxy-2,3,4,5-tetrahydrodipicolinate + NADH + H+ (R04198, EC 1.17.1.8). Catalysed by 4-hydroxy-tetrahydrodipicolinate reductase: dapB (CYG50_12230).
(2S,4S)-4-Hydroxy-2,3,4,5-tetrahydrodipicolinate => 2,3,4,5-Tetrahydrodipicolinate. 2,3,4,5-Tetrahydrodipicolinate + NADP+ + H2O <=> (2S,4S)-4-Hydroxy-2,3,4,5-tetrahydrodipicolinate + NADPH + H+ (R04199, EC 1.17.1.8). Catalysed by 4-hydroxy-tetrahydrodipicolinate reductase: dapB.

## Other genes on the map
asd (CYG50_16155): aspartate-semialdehyde dehydrogenase [K00133; EC 1.2.1.11]
